Organism: Pseudoxanthomonas taiwanensis J19. Proteins placed by automatic annotation (unreviewed entries).

Sub-pathway: KDO(2)-lipid A from CMP-3-deoxy-D-manno-octulosonate and lipid IV(A)
Step 3 of 4: Kdo2-lipid IVA acyltransferase (EC 2.3.1.241). Genes: lpxL (L613_006300000060, A0A562D5W9)
  an alpha-Kdo-(2->4)-alpha-Kdo-(2->6)-lipid IVA + a fatty acyl-[ACP] = an alpha-Kdo-(2->4)-alpha-Kdo-(2->6)-(acyl)-lipid IVA + holo-[ACP] [RHEA:69396]

Not placed at a step:
Other members. Genes: acpP (L613_008500000150, A0A562D043)

Pathway: KDO(2)-lipid A biosynthesis (glycolipid biosynthesis) in Pseudoxanthomonas taiwanensis J19.
